A KEGG organism pathway
Organism: Candidatus Nitrosotenuis chungbukensis (Prokaryotes > Archaea > Nitrososphaerota > Nitrosotenuis)
Genes are placed on KEGG's reference pathway by orthology. The organism may not use every step.

Reactions
- D-Glucose 1-phosphate <=> D-Glucose 6-phosphate (R08639, EC 5.4.2.2). Catalysed by phosphomannomutase / phosphoglucomutase: QVH35_01675.
- D-Fructose => D-Fructose 6-phosphate. ATP + D-Fructose <=> ADP + D-Fructose 6-phosphate (R00760, EC 2.7.1.4). Catalysed by fructokinase: QVH35_04945.

Name of this pathway: Starch and sucrose metabolism - Candidatus Nitrosotenuis chungbukensis
KEGG pathway nck00500
Class: Metabolism > Carbohydrate metabolism
